MapMan bin: Photosynthesis > photophosphorylation > photosystem II > photosynthetic acclimation > non-photochemical quenching (NPQ) > qE/qZ-type quenching > xanthophyll cycle > violaxanthin de-epoxidase (VDE)
Species: Brassica oleracea
Database: MapMan bin assignment (PLAZA 5.0)
Identifier: 1.1.1.5.3.1.2.1
Parent bin: Photosynthesis > photophosphorylation > photosystem II > photosynthetic acclimation > non-photochemical quenching (NPQ) > qE/qZ-type quenching > xanthophyll cycle

Genes assigned to this bin (1):
- BolC5t29425H
